Organism: Marivibrio halodurans. Proteins placed by automatic annotation (unreviewed entries).

Sub-pathway: L-seryl-tRNA(Sec) from L-serine and tRNA(Sec)
Step 1 of 1: serine--tRNA ligase (EC 6.1.1.11). Genes: serS (KAJ83_07870, A0A8J7V0L6)
  tRNA(Ser) + L-serine + ATP = L-seryl-tRNA(Ser) + AMP + diphosphate + H(+) [RHEA:12292]
  tRNA(Sec) + L-serine + ATP = L-seryl-tRNA(Sec) + AMP + diphosphate + H(+) [RHEA:42580]

Pathway: selenocysteinyl-tRNA(Sec) biosynthesis (aminoacyl-trna biosynthesis) in Marivibrio halodurans.
